Serine biosynthesis in Pelagerythrobacter marensis KCTC 22370

Genome GCF_001028625.1 (Alphaproteobacteria); 4 of 4 orthologous groups present.

- SerA, Phosphoglycerate dehydrogenase (COG0111; EC 1.1.1.95): AM2010_RS06330 (WP_047806347.1, 531 aa), AM2010_RS07515 (WP_047806545.1, 312 aa)
- SerC, Phosphoserine aminotransferase (COG1932; EC 2.6.1.52): AM2010_RS06335 (WP_047806348.1, 375 aa)
- SerB, Phosphoserine phosphatase (COG0560; EC 3.1.3.3): AM2010_RS04070 (WP_047805985.1, 294 aa)
- GlyA, Glycine/serine hydroxymethyltransferase (COG0112; EC 2.1.2.1): AM2010_RS04175 (WP_047806003.1, 436 aa)
